Organism: Aquilegia oxysepala
Source: MapMan bin assignment (PLAZA 5.0)

Genes assigned to this bin (1):
- Aqoxy1G01391

MapMan bin: Amino acid metabolism > degradation > arginine > urease accessory protein activities > urease accessory protein (ureD)
Identifier: 4.2.1.3.1
Parent bin: Amino acid metabolism > degradation > arginine > urease accessory protein activities
